Organism: Micromonospora arborensis. Proteins placed by automatic annotation (unreviewed entries).

Sub-pathway: N(2)-acetyl-L-ornithine from L-glutamate
Step 1 of 4: amino-acid N-acetyltransferase (EC 2.3.1.1); glutamate N-acetyltransferase (EC 2.3.1.35). Genes: argJ (C7C45_24665, A0A318NFI0)
  L-glutamate + acetyl-CoA = N-acetyl-L-glutamate + CoA + H(+) [RHEA:24292]
  N(2)-acetyl-L-ornithine + L-glutamate = N-acetyl-L-glutamate + L-ornithine [RHEA:15349]
Step 2 of 4: acetylglutamate kinase (EC 2.7.2.8). Genes: argB (C7C45_24670, A0A318NE23)
  N-acetyl-L-glutamate + ATP = N-acetyl-L-glutamyl 5-phosphate + ADP [RHEA:14629]
Step 3 of 4: N-acetyl-gamma-glutamyl-phosphate reductase (EC 1.2.1.38). Genes: argC (C7C45_24660, A0A318NX59)
  N-acetyl-L-glutamate 5-semialdehyde + phosphate + NADP(+) = N-acetyl-L-glutamyl 5-phosphate + NADPH + H(+) [RHEA:21588]
Step 4 of 4: acetylornithine transaminase (EC 2.6.1.11). Genes: argD (C7C45_24675, A0A318NDD4)
  N(2)-acetyl-L-ornithine + 2-oxoglutarate = N-acetyl-L-glutamate 5-semialdehyde + L-glutamate [RHEA:18049]

Sub-pathway: carbamoyl phosphate from bicarbonate
Step 1 of 1: carbamoyl-phosphate synthase (glutamine-hydrolyzing) (EC 6.3.5.5). Genes: carA (C7C45_24470, A0A318NDI0)
  hydrogencarbonate + L-glutamine + 2 ATP + H2O = carbamoyl phosphate + L-glutamate + 2 ADP + phosphate + 2 H(+) [RHEA:18633]
  L-glutamine + H2O = L-glutamate + NH4(+) [RHEA:15889]
Step 1 of 1: carbamoyl-phosphate synthase (glutamine-hydrolyzing) (EC 6.3.5.5); carbamoyl-phosphate synthase (ammonia) (EC 6.3.4.16). Genes: carB (C7C45_24475, A0A318NHM8)
  hydrogencarbonate + L-glutamine + 2 ATP + H2O = carbamoyl phosphate + L-glutamate + 2 ADP + phosphate + 2 H(+) [RHEA:18633]
  hydrogencarbonate + NH4(+) + 2 ATP = carbamoyl phosphate + 2 ADP + phosphate + 2 H(+) [RHEA:18029]

Sub-pathway: L-arginine from L-ornithine and carbamoyl phosphate
Step 2 of 3: argininosuccinate synthase (EC 6.3.4.5). Genes: argG (C7C45_24690, A0A318NP82), argG (C7C45_01570, A0A318NV57)
  L-citrulline + L-aspartate + ATP = 2-(N(omega)-L-arginino)succinate + AMP + diphosphate + H(+) [RHEA:10932]
Step 3 of 3: argininosuccinate lyase (EC 4.3.2.1). Genes: argH (C7C45_24695, A0A318NEA9)
  2-(N(omega)-L-arginino)succinate = fumarate + L-arginine [RHEA:24020]

Not placed at a step:
Other members. Genes: argR (C7C45_24685, A0A318NHR6)

Pathway: L-arginine biosynthesis (amino-acid biosynthesis) in Micromonospora arborensis.
